Organism: Malikia granosa. Proteins placed by automatic annotation (unreviewed entries).

Sub-pathway: protein N(6)-(lipoyl)lysine from octanoyl-[acyl-carrier-protein]
Step 1 of 2: lipoyl(octanoyl) transferase (EC 2.3.1.181). Genes: lipB (C6P64_13025, A0A2S9K2Y2)
  octanoyl-[ACP] + L-lysyl-[protein] = N(6)-octanoyl-L-lysyl-[protein] + holo-[ACP] + H(+) [RHEA:17665]
Step 2 of 2: lipoyl synthase (EC 2.8.1.8). Genes: lipA (C6P64_13030, A0A2S9K2P6)
  [[Fe-S] cluster scaffold protein carrying a second [4Fe-4S](2+) cluster] + N(6)-octanoyl-L-lysyl-[protein] + 2 oxidized [2Fe-2S]-[ferredoxin] + 2 S-adenosyl-L-methionine + 4 H(+) = [[Fe-S] cluster scaffold protein] + N(6)-[(R)-dihydrolipoyl]-L-lysyl-[protein] + 4 Fe(3+) + 2 hydrogen sulfide + 2 5'-deoxyadenosine + 2 L-methionine + 2 reduced [2Fe-2S]-[ferredoxin] [RHEA:16585]

Pathway: protein lipoylation via endogenous pathway (protein modification) in Malikia granosa.
